Pectin degradation in Mycoplasma crocodyli MP145

Class: Glycan metabolism. Proteins placed by automatic annotation (unreviewed entries).

Sub-pathway: 2-dehydro-3-deoxy-D-gluconate from pectin
Step 4 of 5: 5-dehydro-4-deoxy-D-glucuronate isomerase (EC 5.3.1.17). Genes: kduI (MCRO_0401, D5E5J0)
  5-dehydro-4-deoxy-D-glucuronate = 3-deoxy-D-glycero-2,5-hexodiulosonate [RHEA:23896]
